Organism: Zunongwangia profunda SM-A87, genome GCF_000023465.1 (Bacteroidota); 21 of 21 orthologous groups of one pathway present.

- RpsA, Ribosomal protein S1 (COG0539): ZPR_RS08965 (WP_013071317.1, 609 aa)
- RpsB, Ribosomal protein S2 (COG0052): ZPR_RS02455 (WP_013070025.1, 294 aa)
- RpsC, Ribosomal protein S3 (COG0092): ZPR_RS18315 (WP_013073259.1, 239 aa)
- RpsD, Ribosomal protein S4 or related protein (COG0522): ZPR_RS18225 (WP_013073241.1, 201 aa)
- RpsE, Ribosomal protein S5 (COG0098): ZPR_RS18260 (WP_013073248.1, 174 aa)
- RpsF, Ribosomal protein S6 (COG0360): ZPR_RS10065 (WP_013071548.1, 112 aa)
- RpsG, Ribosomal protein S7 (COG0049): ZPR_RS18360 (WP_013073268.1, 158 aa)
- RpsH, Ribosomal protein S8 (COG0096): ZPR_RS18275 (WP_013073251.1, 132 aa)
- RpsI, Ribosomal protein S9 (COG0103): ZPR_RS02460 (WP_013070026.1, 128 aa)
- RpsJ, Ribosomal protein S10 (COG0051): ZPR_RS18350 (WP_013073266.1, 101 aa)
- RpsK, Ribosomal protein S11 (COG0100): ZPR_RS18230 (WP_013073242.1, 130 aa)
- RpsL, Ribosomal protein S12 (COG0048): ZPR_RS18365 (WP_010230128.1, 124 aa)
- RpsM, Ribosomal protein S13 (COG0099): ZPR_RS18235 (WP_013073243.1, 124 aa)
- RpsN, Ribosomal protein S14 (COG0199): ZPR_RS18280 (WP_013073252.1, 89 aa)
- RpsO, Ribosomal protein S15P/S13E (COG0184): ZPR_RS04465 (WP_013070429.1, 89 aa)
- RpsP, Ribosomal protein S16 (COG0228): ZPR_RS20985 (WP_013073796.1, 182 aa)
- RpsQ, Ribosomal protein S17 (COG0186): ZPR_RS18300 (WP_013073256.1, 85 aa)
- RpsR, Ribosomal protein S18 (COG0238): ZPR_RS10070 (WP_013071549.1, 99 aa)
- RpsS, Ribosomal protein S19 (COG0185): ZPR_RS18325 (WP_013073261.1, 92 aa)
- RpsT, Ribosomal protein S20 (COG0268): ZPR_RS17870 (WP_041580101.1, 83 aa)
- RpsU, Ribosomal protein S21 (COG0828): ZPR_RS05530 (WP_013070650.1, 64 aa)

Pathway or system: Ribosome 30S subunit.
